Riboflavin metabolism - Pseudonocardia broussonetiae
KEGG pathway pbro00740
Organism: Pseudonocardia broussonetiae (Prokaryotes > Bacteria > Actinomycetota > Pseudonocardia)
Genes are placed on KEGG's reference pathway by orthology. The organism may not use every step.
Class: Metabolism > Metabolism of cofactors and vitamins

## Riboflavin biosynthesis, plants and bacteria, GTP => riboflavin/FMN/FAD (module M00125, partly present)
1) GTP => 2,5-Diamino-6-(5-phospho-D-ribosylamino)pyrimidin-4(3H)-one. GTP + 4 H2O <=> Formate + 2,5-Diamino-6-(5-phospho-D-ribosylamino)pyrimidin-4(3H)-one + 2 Orthophosphate (R00425, EC 3.5.4.25). Catalysed by 3,4-dihydroxy 2-butanone 4-phosphate synthase / GTP cyclohydrolase II: HOP40_18480, HOP40_24085, HOP40_33385, HOP40_31260.
2) 2,5-Diamino-6-(5-phospho-D-ribosylamino)pyrimidin-4(3H)-one => 5-Amino-6-(5'-phosphoribosylamino)uracil. Reaction R03459. No gene is listed for this step.
3) 5-Amino-6-(5'-phosphoribosylamino)uracil => 5-Amino-6-(5'-phospho-D-ribitylamino)uracil. Reaction R03458. No gene is listed for this step.
4) 5-Amino-6-(5'-phospho-D-ribitylamino)uracil => 5-Amino-6-(1-D-ribitylamino)uracil. Reaction R07280. No gene is listed for this step.
5) New starting compound: D-Ribulose 5-phosphate => L-3,4-Dihydroxybutan-2-one 4-phosphate. D-Ribulose 5-phosphate <=> L-3,4-Dihydroxybutan-2-one 4-phosphate + Formate (R07281, EC 4.1.99.12). Catalysed by 3,4-dihydroxy 2-butanone 4-phosphate synthase: HOP40_31260; 3,4-dihydroxy 2-butanone 4-phosphate synthase / GTP cyclohydrolase II: HOP40_18480, HOP40_24085, HOP40_33385, HOP40_31260.
6) 5-Amino-6-(1-D-ribitylamino)uracil + L-3,4-Dihydroxybutan-2-one 4-phosphate => 6,7-Dimethyl-8-(D-ribityl)lumazine. 5-Amino-6-(1-D-ribitylamino)uracil + L-3,4-Dihydroxybutan-2-one 4-phosphate <=> 6,7-Dimethyl-8-(D-ribityl)lumazine + 2 H2O + Orthophosphate (R04457, EC 2.5.1.78). Catalysed by 6,7-dimethyl-8-ribityllumazine synthase: HOP40_24090.
7) 6,7-Dimethyl-8-(D-ribityl)lumazine => Riboflavin. 2 6,7-Dimethyl-8-(D-ribityl)lumazine <=> Riboflavin + 5-Amino-6-(1-D-ribitylamino)uracil (R00066, EC 2.5.1.9). Catalysed by riboflavin synthase: HOP40_24080.
8) Riboflavin => FMN. ATP + Riboflavin <=> ADP + FMN (R00549, EC 2.7.1.26). Catalysed by riboflavin kinase / FMN adenylyltransferase: HOP40_16970.
9) FMN => FAD. ATP + FMN <=> Diphosphate + FAD (R00161, EC 2.7.7.2). Catalysed by riboflavin kinase / FMN adenylyltransferase: HOP40_16970.

## Further reactions
Reduced FMN => Dimethylbenzimidazole. Reduced FMN + Oxygen <=> Dimethylbenzimidazole + D-Erythrose 4-phosphate + H2O (R09083, EC 1.13.11.79). Catalysed by 5,6-dimethylbenzimidazole synthase: bluB (HOP40_19140).
FMN => Reduced FMN. Reduced FMN + NADP+ <=> FMN + NADPH + H+ (R05706, EC 1.5.1.38). Catalysed by FMN reductase: HOP40_31265, HOP40_32445.
Dimethylallyl diphosphate => Dimethylallyl phosphate. Dimethylallyl diphosphate + H2O <=> Dimethylallyl phosphate + Orthophosphate (R12896, EC 3.6.1.-). Catalysed by ADP-ribose diphosphatase: HOP40_25160.
